Type III secretion system in Vitreoscilla filiformis ATCC 15551

Genome GCF_002222655.1 (Betaproteobacteria); 2 of 37 orthologous groups present.

- MltE, Lytic murein transglycosylase or regulatory protein (may contain LysM/invasin domain), includes type III secretion system proteins IagB/IpgF/YsaH (COG0741): VITFI_RS07235 (WP_089416409.1, 689 aa), VITFI_RS08420 (WP_198301371.1, 231 aa), VITFI_RS14405 (WP_089417567.1, 404 aa), VITFI_RS15520 (WP_089417752.1, 219 aa)
- YopM, Type III secretion system effector YopM, contains leucine-rich repeats (COG4886): VITFI_RS16755 (WP_089418300.1, 443 aa)
Not found in this genome: FlgN (COG3418), LcrH (COG6021), LcrQ (COG6030), SctA (COG6009), SctB (COG6010), SctD (COG6011), SctE (COG5613), SctF (COG6012), SctG (COG3126), SctI (COG6013), SctJ (COG4669), SctK (COG6014), SctL (COG1317), SctN (COG1157), SctO (COG6015), SctP (COG6016), SctQ (COG1886), SctR (COG4790), SctS (COG4794), SctT (COG4791), SctU (COG4792), SctV (COG4789), SctW (COG6017), SycN (COG6023), TyeA (COG6024), YlqH (COG2257), YopE (COG6025), YopH (COG5599), YopP (COG6026), YopR (COG6028), YopT (COG6029), YscB (COG6020), YscE (COG6019), YscG (COG6018), YscX (COG6022)
